A KEGG organism pathway
Organism: Maricaulis maris (Prokaryotes > Bacteria > Alphaproteobacteria > Maricaulis)
Derived from the reference map by orthology, which does not show that the pathway is active here.
Only part of this genome's gene assignments is listed here.

[Reactions]
  Selenate => Adenylyl selenate. ATP + Selenate <=> Diphosphate + Adenylyl selenate (R04929, EC 2.7.7.4). Catalysed by bifunctional enzyme CysN/CysC: Mmar10_2450; sulfate adenylyltransferase subunit 2: Mmar10_2451.
  L-Selenocysteine => L-Selenocystathionine. O-Phosphorylhomoserine + L-Selenocysteine <=> L-Selenocystathionine + Orthophosphate (R04944, EC 2.5.1.48). Catalysed by cystathionine gamma-synthase: Mmar10_1549, Mmar10_2620.
  Selenohomocysteine => L-Selenomethionine. Selenohomocysteine + 5-Methyltetrahydropteroyltri-L-glutamate <=> L-Selenomethionine + Tetrahydropteroyltri-L-glutamate (R09365, EC 2.1.1.13). Catalysed by 5-methyltetrahydrofolate--homocysteine methyltransferase: Mmar10_2436.
  L-Selenocysteine => L-Selenocystathionine. O-Succinyl-L-homoserine + L-Selenocysteine <=> L-Selenocystathionine + Succinate (R04946, EC 2.5.1.48). Catalysed by cystathionine gamma-synthase: Mmar10_1549, Mmar10_2620.

The pathway described above: Selenocompound metabolism - Maricaulis maris
KEGG pathway mmr00450
Class: Metabolism > Metabolism of other amino acids
